Organism: Amborella trichopoda
Source: MapMan bin assignment (PLAZA 5.0)

Genes assigned to this bin (2):
- ATR0602G202
- ATR1127G174

MapMan bin: RNA processing > RNA modification > N6-threonylcarbamoylation > KEOPS/EKC threonylcarbamoyl-AMP synthase complex > component PCC1
Identifier: 16.5.2.2.4
Parent bin: RNA processing > RNA modification > N6-threonylcarbamoylation > KEOPS/EKC threonylcarbamoyl-AMP synthase complex
